# Glutathione metabolism - Leishmania braziliensis
KEGG pathway lbz00480
Organism: Leishmania braziliensis (Eukaryotes > Protists > Euglenozoa > Kinetoplasts)
Genes are placed on KEGG's reference pathway by orthology. The organism may not use every step.
Class: Metabolism > Metabolism of other amino acids

Glutathione biosynthesis, glutamate => glutathione (module M00118, partly present)
(1) L-Glutamate => gamma-L-Glutamyl-L-cysteine. ATP + L-Glutamate + L-Cysteine <=> ADP + Orthophosphate + gamma-L-Glutamyl-L-cysteine (R00894, EC 6.3.2.2). Catalysed by glutamate---cysteine ligase catalytic subunit: GSH1 (LBRM_18_1700).
(2) gamma-L-Glutamyl-L-cysteine => Glutathione. ATP + gamma-L-Glutamyl-L-cysteine + Glycine <=> ADP + Orthophosphate + Glutathione (R00497, EC 6.3.2.3). Catalysed by glutathione synthase: LBRM_14_0880.

Further reactions
* 5-Oxoproline => L-Glutamate. ATP + 5-Oxoproline + 2 H2O <=> ADP + Orthophosphate + L-Glutamate (R00251, EC 3.5.2.9). Catalysed by 5-oxoprolinase (ATP-hydrolysing): LBRM_18_1100.
* Glutathione => Glutathione disulfide. Hydrogen peroxide + 2 Glutathione <=> Glutathione disulfide + 2 H2O (R00274, EC 1.11.1.9). Catalysed by glutathione peroxidase: LBRM_35_3230.
* Cys-Gly => Glycine + L-Cysteine. Cys-Gly + H2O <=> L-Cysteine + Glycine (R00899, EC 3.4.11.1). Catalysed by leucyl aminopeptidase: LBRM_23_1030.
* Spermidine + Glutathione => Glutathionylspermidine. ATP + Glutathione + Spermidine <=> ADP + Orthophosphate + Glutathionylspermidine (R01917, EC 6.3.1.9). Catalysed by trypanothione synthetase/amidase: LBRM_27_2010.
* Glutathionylspermidine => Spermidine + Glutathione. Glutathionylspermidine + H2O <=> Glutathione + Spermidine (R01918, EC 3.5.1.-). Catalysed by trypanothione synthetase/amidase: LBRM_27_2010.
* R-S-Cysteinylglycine => S-Substituted L-cysteine + Glycine. R-S-Cysteinylglycine + H2O <=> S-Substituted L-cysteine + Glycine (R04951, EC 3.4.11.1). Catalysed by leucyl aminopeptidase: LBRM_23_1030.
* Spermine + Glutathione => Glutathionylspermine. ATP + Glutathione + Spermine <=> ADP + Orthophosphate + Glutathionylspermine (R08352, EC 6.3.1.9). Catalysed by trypanothione synthetase/amidase: LBRM_27_2010.
* Glutathionylspermine => Bis(glutathionyl)spermine. ATP + Glutathione + Glutathionylspermine <=> ADP + Orthophosphate + Bis(glutathionyl)spermine (R08353, EC 6.3.1.9). Catalysed by trypanothione synthetase/amidase: LBRM_27_2010.
* Aminopropylcadaverine + Glutathione => Glutathionylaminopropylcadaverine. ATP + Glutathione + Aminopropylcadaverine <=> ADP + Orthophosphate + Glutathionylaminopropylcadaverine (R08354, EC 6.3.1.9). Catalysed by trypanothione synthetase/amidase: LBRM_27_2010.
* Glutathionylaminopropylcadaverine => Homotrypanothione. ATP + Glutathione + Glutathionylaminopropylcadaverine <=> ADP + Orthophosphate + Homotrypanothione (R08355, EC 6.3.1.9). Catalysed by trypanothione synthetase/amidase: LBRM_27_2010.
* Homotrypanothione => Glutathionylaminopropylcadaverine. Homotrypanothione + H2O <=> Glutathione + Glutathionylaminopropylcadaverine (R08351, EC 3.5.1.-). Catalysed by trypanothione synthetase/amidase: LBRM_27_2010.
* Glutathione <=> Cys-Gly + 5-Oxoproline (R11861, EC 4.3.2.7). Catalysed by glutathione-specific gamma-glutamylcyclotransferase: LBRM_22_1080.
* Glutathionylspermidine => Trypanothione. ATP + Glutathionylspermidine + Glutathione <=> ADP + Orthophosphate + Trypanothione (R03822, EC 6.3.1.9). Catalysed by trypanothione synthetase/amidase: LBRM_27_2010.
* Trypanothione => Glutathionylspermidine. Trypanothione + H2O <=> Glutathione + Glutathionylspermidine (R08350, EC 3.5.1.-). Catalysed by trypanothione synthetase/amidase: LBRM_27_2010.
* NADPH + Trypanothione disulfide => NADP+ + Trypanothione. Trypanothione + NADP+ <=> Trypanothione disulfide + NADPH + H+ (R03821, EC 1.8.1.12). Catalysed by trypanothione-disulfide reductase: TRYR (LBRM_05_0350).
* Tryparedoxin => Tryparedoxin disulfide. Tryparedoxin + ROOH <=> Tryparedoxin disulfide + H2O + ROH (R08360, EC 1.11.1.-). Catalysed by cytosolic tryparedoxin peroxidase, trypanosomatid typical 2-Cys peroxiredoxin: TRYP1 (LBRM_15_1080), LBRM_15_1100; mitochondrial tryparedoxin peroxidase, trypanosomatid typical 2-Cys peroxiredoxin: LBRM_23_0050; glutathione peroxidase-type tryparedoxin peroxidase: LBRM_26_0820, LBRM_26_0830.
* Tryparedoxin => Tryparedoxin disulfide. 2'-Deoxyribonucleoside diphosphate + Tryparedoxin disulfide + H2O <=> Ribonucleoside diphosphate + Tryparedoxin (R08363, EC 1.17.4.1). Catalysed by ribonucleoside-diphosphate reductase subunit M1: LBRM_28_0960; ribonucleoside-diphosphate reductase subunit M2: LBRM_22_1170, LBRM_27_2230.
* Trypanothione => Trypanothione disulfide. Trypanothione + ROOH <=> Trypanothione disulfide + H2O + ROH (R08362, EC 1.11.1.-). Catalysed by cytosolic tryparedoxin peroxidase, trypanosomatid typical 2-Cys peroxiredoxin: TRYP1, LBRM_15_1100; mitochondrial tryparedoxin peroxidase, trypanosomatid typical 2-Cys peroxiredoxin: LBRM_23_0050.
* Trypanothione => Trypanothione disulfide. 2'-Deoxyribonucleoside diphosphate + Trypanothione disulfide + H2O <=> Ribonucleoside diphosphate + Trypanothione (R08364, EC 1.17.4.1). Catalysed by ribonucleoside-diphosphate reductase subunit M1: LBRM_28_0960; ribonucleoside-diphosphate reductase subunit M2: LBRM_22_1170, LBRM_27_2230.
* NADP+ => NADPH. Isocitrate + NADP+ <=> 2-Oxoglutarate + CO2 + NADPH + H+ (R00267, EC 1.1.1.42). Catalysed by isocitrate dehydrogenase: LBRM_10_0310, LBRM_33_2820.
* NADP+ => NADPH. 6-Phospho-D-gluconate + NADP+ <=> D-Ribulose 5-phosphate + CO2 + NADPH + H+ (R01528, EC 1.1.1.44). Catalysed by 6-phosphogluconate dehydrogenase: LBRM_34_3250.
* NADP+ => NADPH. beta-D-Glucose 6-phosphate + NADP+ <=> D-Glucono-1,5-lactone 6-phosphate + NADPH + H+ (R02736, EC 1.1.1.363, 1.1.1.49). Catalysed by glucose-6-phosphate 1-dehydrogenase: LBRM_20_0160.
* Ascorbate => Dehydroascorbate. Ascorbate + Hydrogen peroxide <=> Dehydroascorbate + 2 H2O (R00644, EC 1.11.1.11). Catalysed by L-ascorbate peroxidase: APX (LBRM_20_0150).
* L-Ornithine => Putrescine. L-Ornithine <=> Putrescine + CO2 (R00670, EC 4.1.1.17). Catalysed by ornithine decarboxylase: LBRM_12_0300.
* Putrescine => Spermidine. S-Adenosylmethioninamine + Putrescine <=> 5'-Methylthioadenosine + Spermidine (R01920, EC 2.5.1.16). Catalysed by spermidine synthase: LBRM_04_0630.
* Bis(glutathionyl)spermine disulfide => Bis(glutathionyl)spermine. Bis(glutathionyl)spermine + NADP+ <=> Bis(glutathionyl)spermine disulfide + NADPH + H+ (R08356, EC 1.8.1.12). Catalysed by trypanothione-disulfide reductase: TRYR.
* Homotrypanothione disulfide => Homotrypanothione. Homotrypanothione + NADP+ <=> Homotrypanothione disulfide + NADPH + H+ (R08357, EC 1.8.1.12). Catalysed by trypanothione-disulfide reductase: TRYR.
* Cadaverine => Aminopropylcadaverine. S-Adenosylmethioninamine + Cadaverine <=> 5'-Methylthioadenosine + Aminopropylcadaverine (R08359, EC 2.5.1.16). Catalysed by spermidine synthase: LBRM_04_0630.

Compounds on the reference map, across all species
NADPH; NADP+; Acetyl-CoA; L-Glutamate; Glycine; Glutathione; Ascorbate; L-Ornithine; L-Cysteine; Glutathione disulfide; Putrescine; L-Amino acid; Spermidine; gamma-L-Glutamyl-L-cysteine; Spermine; RX; Cys-Gly; Cadaverine; 5-Oxoproline; Trypanothione; R-S-Glutathione; Trypanothione disulfide; Bis-gamma-glutamylcystine; (5-L-Glutamyl)-L-amino acid; Dehydroascorbate; S-Substituted L-cysteine; S-Substituted N-acetyl-L-cysteine; R-S-Cysteinylglycine; Glutathionylspermidine; Glutathionylspermine; Bis(glutathionyl)spermine; Bis(glutathionyl)spermine disulfide; Aminopropylcadaverine; Glutathionylaminopropylcadaverine; Homotrypanothione; Homotrypanothione disulfide; Tryparedoxin; Tryparedoxin disulfide
